One subsystem of EMBL GEMs Chlamydophila pneumoniae CWL029, a genome-scale metabolic model of Chlamydophila pneumoniae CWL029: 6 reactions and 1 gene.
The model file names no subsystems; reactions are grouped by the subsystem or pathway that their identifiers have in BiGG, VMH, KEGG or MetaCyc, so a group may be only a fragment of its pathway.

- Benzoate [extracellular space] <-> Benzoate [periplasm]. Benzoate transport via diffusion (extracellular to periplasm), encoded by NP_224976.1.
- Dodecanoate (n-C12:0) [extracellular space] -> Dodecanoate (n-C12:0) [periplasm]. Fatty acid (dodecanoate) transport via facilitated irreversible diffusion (extracellular to periplasm), no gene assigned.
- Guanine [extracellular space] <-> Guanine [periplasm]. Guanine transport via diffusion (extracellular to periplasm), encoded by NP_224976.1.
- Protoheme [periplasm] -> Protoheme [extracellular space]. Protoheme transport irreversible out via diffusion (periplasm to extracellular), no gene assigned.
- Toluene [extracellular space] <-> Toluene [periplasm]. Toluene  outer membrane porin transport, encoded by NP_224976.1.
- Tetradecenoate (n-C14:1) [extracellular space] -> Tetradecenoate (n-C14:1) [periplasm]. Tetradecenoate transport via facilitated irreversible diffusion (extracellular to periplasm), no gene assigned.

Subsystem: Transport, Outer Membrane